Benzoate degradation - Riemerella columbina
KEGG pathway rcl00362
Organism: Riemerella columbina (Prokaryotes > Bacteria > Bacteroidota > Riemerella)
Genes are placed on KEGG's reference pathway by orthology. The organism may not use every step.
Class: Metabolism > Xenobiotics biodegradation and metabolism

[Reactions]
  3-Oxoadipyl-CoA => Succinyl-CoA + Acetyl-CoA. Succinyl-CoA + Acetyl-CoA <=> CoA + 3-Oxoadipyl-CoA (R00829, EC 2.3.1.16). Catalysed by acetyl-CoA acyltransferase: NYR17_05435.
  3-Hydroxypimeloyl-CoA => 3-Oxopimeloyl-CoA. 3-Hydroxypimeloyl-CoA + NAD+ <=> 3-Oxopimeloyl-CoA + NADH + H+ (R05305, EC 1.1.1.35). Catalysed by 3-hydroxyacyl-CoA dehydrogenase: NYR17_05440.
  3-Oxopimeloyl-CoA => Glutaryl-CoA. 3-Oxopimeloyl-CoA + CoA <=> Glutaryl-CoA + Acetyl-CoA (R05586, EC 2.3.1.16). Catalysed by acetyl-CoA acyltransferase: NYR17_05435.
  Glutaryl-CoA => Crotonoyl-CoA. Glutaryl-CoA + Electron-transferring flavoprotein <=> Crotonoyl-CoA + Reduced electron-transferring flavoprotein + CO2 (R02488, EC 1.3.8.6). Catalysed by glutaryl-CoA dehydrogenase: NYR17_06450.
  (S)-3-Hydroxybutanoyl-CoA => Acetoacetyl-CoA. (S)-3-Hydroxybutanoyl-CoA + NADP+ <=> Acetoacetyl-CoA + NADPH + H+ (R01976, EC 1.1.1.157). Catalysed by 3-hydroxybutyryl-CoA dehydrogenase: NYR17_04455.
  Acetoacetyl-CoA => Acetyl-CoA. 2 Acetyl-CoA <=> CoA + Acetoacetyl-CoA (R00238, EC 2.3.1.16, 2.3.1.9). Catalysed by acetyl-CoA C-acetyltransferase: NYR17_02580; acetyl-CoA acyltransferase: NYR17_05435.
